A KEGG organism pathway
Organism: Pseudomonas tructae (Prokaryotes > Bacteria > other Gammaproteobacteria > Pseudomonas)
Projected from a reference pathway through KEGG orthologs, so not all of it need apply to this organism.

Genes
- EXN22_20420: 30S ribosomal protein S1 [K02945]
- rpsB (EXN22_07410): 30S ribosomal protein S2 [K02967]
- EXN22_24820: 30S ribosomal protein S3 [K02982]
- EXN22_24730: 30S ribosomal protein S4 [K02986]
- EXN22_24765: 30S ribosomal protein S5 [K02988]
- EXN22_04110: 30S ribosomal protein S6 [K02990]
- EXN22_24870: 30S ribosomal protein S7 [K02992]
- EXN22_24780: 30S ribosomal protein S8 [K02994]
- EXN22_22760: 30S ribosomal protein S9 [K02996]
- EXN22_24855: 30S ribosomal protein S10 [K02946]
- EXN22_24735: 30S ribosomal protein S11 [K02948]
- EXN22_24875: 30S ribosomal protein S12 [K02950]
- EXN22_24740: 30S ribosomal protein S13 [K02952]
- EXN22_24785: 30S ribosomal protein S14 [K02954]
- EXN22_23810: 30S ribosomal protein S15 [K02956]
- EXN22_07030: 30S ribosomal protein S16 [K02959]
- EXN22_24805: 30S ribosomal protein S17 [K02961]
- rpsR (EXN22_04115): 30S ribosomal protein S18 [K02963]
- EXN22_24830: 30S ribosomal protein S19 [K02965]
- EXN22_23585: 30S ribosomal protein S20 [K02968]
- EXN22_25235: 30S ribosomal protein S21 [K02970]
- EXN22_24900: 50S ribosomal protein L1 [K02863]
- EXN22_24835: 50S ribosomal protein L2 [K02886]
- EXN22_24850: 50S ribosomal protein L3 [K02906]
- EXN22_24845: 50S ribosomal protein L4 [K02926]
- EXN22_24790: 50S ribosomal protein L5 [K02931]
- EXN22_24775: 50S ribosomal protein L6 [K02933]
- EXN22_24890: 50S ribosomal protein L7/L12 [K02935]
- EXN22_04125: 50S ribosomal protein L9 [K02939]
- EXN22_24895: 50S ribosomal protein L10 [K02864]
- rplK (EXN22_24905): 50S ribosomal protein L11 [K02867]
- EXN22_22765: 50S ribosomal protein L13 [K02871]
- EXN22_24800: 50S ribosomal protein L14 [K02874]
- EXN22_24755: 50S ribosomal protein L15 [K02876]
- EXN22_24815: 50S ribosomal protein L16 [K02878]
- rplQ (EXN22_24720): 50S ribosomal protein L17 [K02879]
- EXN22_24770: 50S ribosomal protein L18 [K02881]
- EXN22_07045: 50S ribosomal protein L19 [K02884]
- EXN22_17600: 50S ribosomal protein L20 [K02887]
- rplU (EXN22_05215): 50S ribosomal protein L21 [K02888]
- EXN22_24825: 50S ribosomal protein L22 [K02890]
- EXN22_24840: 50S ribosomal protein L23 [K02892]
- EXN22_24795: 50S ribosomal protein L24 [K02895]
- EXN22_05340: 50S ribosomal protein L25/general stress protein Ctc [K02897]
- EXN22_05220: 50S ribosomal protein L27 [K02899]
- EXN22_00870: 50S ribosomal protein L28 [K02902]
- EXN22_24810: 50S ribosomal protein L29 [K02904]
- EXN22_24760: 50S ribosomal protein L30 [K02907]
- EXN22_02925: 50S ribosomal protein L31 [K02909]
- EXN22_21690: type B 50S ribosomal protein L31 [K02909]
- EXN22_19810: 50S ribosomal protein L32 [K02911]
- rpmG (EXN22_00865): 50S ribosomal protein L33 [K02913]
- EXN22_01580: 50S ribosomal protein L34 [K02914]
- EXN22_17605: 50S ribosomal protein L35 [K02916]
- EXN22_24745: 50S ribosomal protein L36 [K02919]
- EXN22_04770: 16S ribosomal RNA [K01977]
- EXN22_21175: 16S ribosomal RNA [K01977]
- EXN22_23625: 16S ribosomal RNA [K01977]
- EXN22_02135: 16S ribosomal RNA [K01977]
- EXN22_05970: 16S ribosomal RNA [K01977]
- EXN22_10595: 16S ribosomal RNA [K01977]
- EXN22_24980: 16S ribosomal RNA [K01977]
- EXN22_02150: 23S ribosomal RNA [K01980]
- EXN22_10610: 23S ribosomal RNA [K01980]
- EXN22_04785: 23S ribosomal RNA [K01980]
- EXN22_05975: 23S ribosomal RNA [K01980]
- EXN22_21160: 23S ribosomal RNA [K01980]
- EXN22_23610: 23S ribosomal RNA [K01980]
- EXN22_24965: 23S ribosomal RNA [K01980]
- rrf (EXN22_23605): 5S ribosomal RNA [K01985]
- rrf (EXN22_21155): 5S ribosomal RNA [K01985]
- rrf (EXN22_04790): 5S ribosomal RNA [K01985]
- rrf (EXN22_02155): 5S ribosomal RNA [K01985]
- rrf (EXN22_02160): 5S ribosomal RNA [K01985]
- rrf (EXN22_05980): 5S ribosomal RNA [K01985]
- rrf (EXN22_10615): 5S ribosomal RNA [K01985]
- rrf (EXN22_24960): 5S ribosomal RNA [K01985]

Name of this pathway: Ribosome - Pseudomonas tructae
KEGG pathway ptk03010
Class: Genetic Information Processing > Translation
